Thiamine diphosphate biosynthesis in Xanthomarina maritima

Class: Cofactor biosynthesis. Proteins placed by automatic annotation (unreviewed entries).

Sub-pathway: thiamine diphosphate from thiamine phosphate
Step 1 of 1: thiamine-phosphate kinase (EC 2.7.4.16). Genes: thiL (FVF61_00225, A0A5D0GRC1)
  thiamine phosphate + ATP = thiamine diphosphate + ADP [RHEA:15913]
